Ribosome - Spiroplasma ixodetis
KEGG pathway sixo03010
Organism: Spiroplasma ixodetis (Prokaryotes > Bacteria > Mycoplasmatota > Spiroplasma)
Derived from the reference map by orthology, which does not show that the pathway is active here.
Only part of this genome's gene assignments is listed here.
Class: Genetic Information Processing > Translation

Genes:
  rplA (SHM_28380): large subunit ribosomal protein L1 [K02863]
  rplJ (SHM_08800): large subunit ribosomal protein L10 [K02864]
  rplK (SHM_28370): large subunit ribosomal protein L11 [K02867]
  SHM_25890: hypothetical protein [K02871]
  rplN (SHM_25440): large subunit ribosomal protein L14 [K02874]
  rplO (SHM_25520): large subunit ribosomal protein L15 [K02876]
  rplP (SHM_25410): large subunit ribosomal protein L16 [K02878]
  rplQ (SHM_25600): large subunit ribosomal protein L17 [K02879]
  rplR (SHM_25500): large subunit ribosomal protein L18 [K02881]
  rplT (SHM_06320): large subunit ribosomal protein L20 [K02887]
  rplV (SHM_25390): large subunit ribosomal protein L22 [K02890]
  rplW (SHM_25360): large subunit ribosomal protein L23 [K02892]
  rplX (SHM_25450): large subunit ribosomal protein L24 [K02895]
  rpmA (SHM_01940): large subunit ribosomal protein L27 [K02899]
  rpmB (SHM_10880): large subunit ribosomal protein L28 [K02902]
  rplC (SHM_25340): large subunit ribosomal protein L3 [K02906]
  rpme (SHM_01840): large subunit ribosomal protein L31 [K02909]
  SHM_15290: large subunit ribosomal protein L32 [K02911]
  rpmG (SHM_21300): large subunit ribosomal protein L33 [K02913]
  rpmG1 (SHM_28340): large subunit ribosomal protein L33 [K02913]
  SHM_00300: large subunit ribosomal protein L34 [K02914]
  rpmI (SHM_06310): large subunit ribosomal protein L35 [K02916]
  rplD (SHM_25350): large subunit ribosomal protein L4 [K02926]
  rplE (SHM_25460): large subunit ribosomal protein L5 [K02931]
  rplL (SHM_08790): large subunit ribosomal protein L7/L12 [K02935]
  rplI (SHM_01390): large subunit ribosomal protein L9 [K02939]
  rpsK (SHM_25580): small subunit ribosomal protein S11 [K02948]
  rpsL (SHM_00120): small subunit ribosomal protein S12 [K02950]
  rpsM (SHM_25570): small subunit ribosomal protein S13 [K02952]
  rpsZ (SHM_25470): small subunit ribosomal protein S14 [K02954]
  SHM_18830: small subunit ribosomal protein S15 [K02956]
  rpsP (SHM_16030): small subunit ribosomal protein S16 [K02959]
  rpsQ (SHM_25430): small subunit ribosomal protein S17 [K02961]
  rpsR (SHM_01370): small subunit ribosomal protein S18 [K02963]
  rpsS (SHM_25380): small subunit ribosomal protein S19 [K02965]
  SHM_08220: small subunit ribosomal protein S2 [K02967]
  rpsC (SHM_25400): small subunit ribosomal protein S3 [K02982]
  rpsD (SHM_05510): small subunit ribosomal protein S4 [K02986]
  SHM_25510: small subunit ribosomal protein S5 [K02988]
  rpsG (SHM_00130): small subunit ribosomal protein S7 [K02992]
  rpsH (SHM_25480): small subunit ribosomal protein S8 [K02994]
  rpsI (SHM_25880): small subunit ribosomal protein S9 [K02996]
